Propanoate Metabolism (SMP0449794)

Organism: Vibrio fluvialis 560
Category: Metabolite Pathway / Metabolic
Propagated by homology from SMP0000957

Summary:
Starting from L-threonine, this compound is deaminated through a threonine deaminase resulting in a hydrogen ion, a water molecule and a (2z)-2-aminobut-2-enoate. The latter compound then isomerizes to a 2-iminobutanoate, This compound then reacts spontaneously with hydrogen ion and a water molecule resulting in a ammonium and a 2-Ketobutyric acid. The latter compound interacts with CoA through a pyruvate formate-lyase / 2-ketobutyrate formate-lyase resulting in a formic acid and a propionyl-CoA. Propionyl-CoA can then be processed either into a 2-methylcitric acid or into a propanoyl phosphate. Propionyl-CoA interacts with oxalacetic acid and a water molecule through a 2-methylcitrate synthase resulting in a hydrogen ion, a CoA and a 2-Methylcitric acid.The latter compound is dehydrated through a 2-methylcitrate dehydratase resulting in a water molecule and cis-2-methylaconitate. The latter compound is then dehydrated by a bifunctional aconitate hydratase 2 and 2-methylisocitrate dehydratase resulting in a water molecule and methylisocitric acid. The latter compound is then processed by 2-methylisocitrate lyase resulting in a release of succinic acid and pyruvic acid. Succinic acid can then interact with a propionyl-CoA through a propionyl-CoA:succinate CoA transferase resulting in a propionic acid and a succinyl CoA. Succinyl-CoA is then isomerized through a methylmalonyl-CoA mutase resulting in a methylmalonyl-CoA. This compound is then decarboxylated through a methylmalonyl-CoA decarboxylase resulting in a release of Carbon dioxide and Propionyl-CoA. Propionyl-CoA interacts with a phosphate through a phosphate acetyltransferase / phosphate propionyltransferase resulting in a CoA and a propanoyl phosphate. Propionyl-CoA can react with a phosphate through a phosphate acetyltransferase / phosphate propionyltransferase resulting in a CoA and a propanoyl phosphate. The latter compound is then dephosphorylated through a ADP driven acetate kinase/propionate kinase protein complex resulting in an ATP and Propionic acid. Propionic acid can be processed by a reaction with CoA through a ATP-driven propionyl-CoA synthetase resulting in a pyrophosphate, an AMP and a propionyl-CoA.

Proteins:
Serine transporter; Sodium/proline symporter; Citrate synthase; 3-isopropylmalate dehydratase large subunit; 2-methylisocitrate lyase; Pyruvate dehydrogenase E1 component subunit beta; Acetate kinase; 2-octaprenyl-3-methyl-6-methoxy-1,4-benzoquinol hydroxylase; Autonomous glycyl radical cofactor; Cysteine synthase; Pyruvate dehydrogenase; Propionate--CoA ligase; Acetyl-coenzyme A synthetase

Genes in the diagram:
VHA_001229, VHA_002294, VHA_001317, VHA_002266, leuC, prpB, VHA_000130, menB, VHA_002641, ackA, VHA_001698, grcA, VHA_003424

Compounds and other labels in the diagram:
 (2Z)-2-aminobut-2-enoate; 2-iminobutanoate; 2-Ketobutyric acid; 2-Methylcitric acid; 4Fe-4S; Adenosine diphosphate; Adenosine monophosphate; Adenosine triphosphate; Adenosylcobalamin; Ammonium; Carbon dioxide; cis-2-Methylaconitate; Coenzyme A; Formic acid; Hydrogen Ion; L-Threonine; Magnesium; Methylisocitric acid; Methylmalonyl-CoA; Oxalacetic acid; Phosphate; propanoyl phosphate; Propionic acid; Propionyl-CoA; Pyrophosphate; Pyruvic acid; Succinic acid; Succinyl-CoA; Unsaturated fatty acid; Water

Reactions among these elements:
1.  (2Z)-2-aminobut-2-enoate => 2-iminobutanoate
2. 2-iminobutanoate + Water + Hydrogen Ion => Ammonium + 2-Ketobutyric acid
3. Adenosine diphosphate + propanoyl phosphate => Adenosine triphosphate + Propionic acid; catalyst: acetate kinase
4. Methylisocitric acid => Succinic acid + Pyruvic acid; catalyst: 2-methylisocitrate lyase